Organism: Sutterella megalosphaeroides. Proteins placed by automatic annotation (unreviewed entries).

Member: enoyl-[acyl-carrier-protein] reductase (NADH) (EC 1.3.1.9). Genes: fabI (SUTMEG_04850, A0A2Z6I878)
  a 2,3-saturated acyl-[ACP] + NAD(+) = a (2E)-enoyl-[ACP] + NADH + H(+) [RHEA:10240]
Member: beta-ketoacyl-[acyl-carrier-protein] synthase III (EC 2.3.1.180). Genes: fabH (SUTMEG_18930, A0A2Z6ICI2)
  malonyl-[ACP] + acetyl-CoA + H(+) = 3-oxobutanoyl-[ACP] + CO2 + CoA [RHEA:12080]
Member: 3-oxoacyl-[acyl-carrier-protein] reductase (EC 1.1.1.100). Genes: fabG_3 (SUTMEG_18910, A0A2Z6IDI0)
  a (3R)-hydroxyacyl-[ACP] + NADP(+) = a 3-oxoacyl-[ACP] + NADPH + H(+) [RHEA:17397]
Member: beta-ketoacyl-[acyl-carrier-protein] synthase I (EC 2.3.1.41); beta-ketoacyl-[acyl-carrier-protein] synthase II (EC 2.3.1.179). Genes: fabF_2 (SUTMEG_18890, A0A2Z6IFW1)
  a fatty acyl-[ACP] + malonyl-[ACP] + H(+) = a 3-oxoacyl-[ACP] + holo-[ACP] + CO2 [RHEA:22836]
  (9Z)-hexadecenoyl-[ACP] + malonyl-[ACP] + H(+) = 3-oxo-(11Z)-octadecenoyl-[ACP] + holo-[ACP] + CO2 [RHEA:55040]
Other members. Genes: accB (SUTMEG_04330, A0A2Z6I899), acpP_2 (SUTMEG_18900, A0A2Z6IBV8)

Pathway: fatty acid biosynthesis (lipid metabolism) in Sutterella megalosphaeroides.
